Integrated stress response (ISR) signaling pathway - Porphyromonas gingivalis TDC60
KEGG pathway pgt04156
Organism: Porphyromonas gingivalis TDC60 (Prokaryotes > Bacteria > Bacteroidota > Porphyromonas)
Derived from the reference map by orthology, which does not show that the pathway is active here.
Class: Cellular Processes > Cell growth and death

[Genes]
- htpG (PGTDC60_0042): heat shock protein 90 [K04079]
- PGTDC60_t0015: tRNA-Met [K14230]
- PGTDC60_t0027: tRNA-Met [K14230]
- PGTDC60_t0029: tRNA-Met [K14230]
- dnaK (PGTDC60_1180): molecular chaperone DnaK [K04043]
- groEL (PGTDC60_1639): chaperonin GroEL [K04077; EC 5.6.1.7]
